Organism: Pengzhenrongella frigida. Proteins placed by automatic annotation (unreviewed entries).

Sub-pathway: AMP from IMP
Step 1 of 2: adenylosuccinate synthase (EC 6.3.4.4). Genes: purA (EUA98_07445, A0A4Q5N0K6)
  IMP + L-aspartate + GTP = N(6)-(1,2-dicarboxyethyl)-AMP + GDP + phosphate + 2 H(+) [RHEA:15753]
Step 2 of 2: adenylosuccinate lyase (EC 4.3.2.2). Genes: EUA98_10135 (A0A4Q5N3E1)
  N(6)-(1,2-dicarboxyethyl)-AMP = fumarate + AMP [RHEA:16853]
  (2S)-2-[5-amino-1-(5-phospho-beta-D-ribosyl)imidazole-4-carboxamido]succinate = 5-amino-1-(5-phospho-beta-D-ribosyl)imidazole-4-carboxamide + fumarate [RHEA:23920]

Pathway: AMP biosynthesis via de novo pathway (purine metabolism) in Pengzhenrongella frigida.
